Pyridoxal phosphate biosynthesis in Rossellomorea marisflavi 151-25

Genome GCF_009806575.1 (Bacilli); 5 of 8 orthologous groups present.

- PdxB, 4-phosphoerythronate dehydrogenase (COG1052; EC 1.1.1.290): D5E69_RS17630 (WP_048007031.1, 320 aa)
- dxs, Deoxyxylulose-5-phosphate synthase (COG1154; EC 2.2.1.7): D5E69_RS14420 (WP_048006028.1, 630 aa)
- pdxA, 4-hydroxy-L-threonine phosphate dehydrogenase PdxA (COG1995; EC 1.1.1.262): D5E69_RS22170 (WP_048004647.1, 331 aa)
- SNZ1, Pyridoxal 5'-phosphate synthase subunit PdxS (COG0214; EC 4.3.3.6): D5E69_RS00090 (WP_048007483.1, 293 aa)
- SNZ2, Pyridoxal 5'-phosphate synthase subunit PdxT (glutamine amidotransferase) (COG0311; EC 4.3.3.6): D5E69_RS00095 (WP_063191437.1, 196 aa)
Not found in this genome: pdxJ (COG0854), pdxK (COG2240), pdxH (COG0259)
